Organism: Stutzerimonas zhaodongensis. Proteins placed by automatic annotation (unreviewed entries).

Sub-pathway: L-leucine from 3-methyl-2-oxobutanoate
Step 1 of 4: 2-isopropylmalate synthase (EC 2.3.3.13). Genes: leuA (EA797_21135, A0A3M2HEV8), leuA (EA797_07355, A0A3M2HRW2)
  3-methyl-2-oxobutanoate + acetyl-CoA + H2O = (2S)-2-isopropylmalate + CoA + H(+) [RHEA:21524]
Step 2 of 4: 3-isopropylmalate dehydratase (EC 4.2.1.33). Genes: leuC (EA797_05580, A0A3M2HR46), leuD (EA797_05575, A0A3M2HV86)
  (2R,3S)-3-isopropylmalate = (2S)-2-isopropylmalate [RHEA:32287]
Step 3 of 4: 3-isopropylmalate dehydrogenase (EC 1.1.1.85). Genes: leuB (EA797_05570, A0A3M2HZA8)
  (2R,3S)-3-isopropylmalate + NAD(+) = 4-methyl-2-oxopentanoate + CO2 + NADH [RHEA:32271]
Step 4 of 4: branched-chain-amino-acid transaminase (EC 2.6.1.42). Genes: ilvE (EA797_02460, A0A3M2HXK1)
  L-isoleucine + 2-oxoglutarate = (S)-3-methyl-2-oxopentanoate + L-glutamate [RHEA:24801]
  L-valine + 2-oxoglutarate = 3-methyl-2-oxobutanoate + L-glutamate [RHEA:24813]
  L-leucine + 2-oxoglutarate = 4-methyl-2-oxopentanoate + L-glutamate [RHEA:18321]

Pathway: L-leucine biosynthesis (amino-acid biosynthesis) in Stutzerimonas zhaodongensis.
